Spliceosome - Cyclopterus lumpus (lumpfish)
KEGG pathway clum03040
Organism: Cyclopterus lumpus (lumpfish) (Eukaryotes > Animals > Fishes > other Teleostei)
Genes are placed on KEGG's reference pathway by orthology. The organism may not use every step.
Class: Genetic Information Processing > Transcription

Genes:
- 117734564: heat shock 70 kDa protein 1 [K03283]
- hspa8b (117741622): LOW QUALITY PROTEIN: heat shock protein family A (Hsp70) member 8b [K03283]
- hspa8 (117742816): heat shock cognate 71 kDa protein [K03283]
- hsc70 (117745218): heat shock cognate 71 kDa protein [K03283]
- snw1 (117727430): SNW domain-containing protein 1 [K06063]
- ppie (117751412): peptidyl-prolyl isomerase E (cyclophilin E) [K09564; EC 5.2.1.8]
- ppih (117733168): peptidyl-prolyl isomerase H (cyclophilin H) [K09567; EC 5.2.1.8]
- prpf19 (117737850): pre-mRNA-processing factor 19 [K10599; EC 2.3.2.27]
- snrpb (117730436): small nuclear ribonucleoprotein-associated proteins B and B' [K11086]
- snrpd1 (117739423): small nuclear ribonucleoprotein Sm D1 [K11087]
- snrpd3l (117740431): small nuclear ribonucleoprotein D3 polypeptide, like [K11088]
- snrpa (117741360): U1 small nuclear ribonucleoprotein A [K11091]
- snrpa1 (117751402): U2 small nuclear ribonucleoprotein A' [K11092]
- snrnp70 (117734455): U1 small nuclear ribonucleoprotein 70kDa [K11093]
- snrpb2 (117733282): U2 small nuclear ribonucleoprotein B'' [K11094]
- snrpc (117730568): U1 small nuclear ribonucleoprotein C [K11095]
- snrpd2 (117741974): small nuclear ribonucleoprotein Sm D2 [K11096]
- snrpe (117731419): small nuclear ribonucleoprotein E [K11097]
- snrpf (117726129): small nuclear ribonucleoprotein F [K11098]
- snrpg (117733544): small nuclear ribonucleoprotein G [K11099]
- sart1 (117744994): U4/U6.U5 tri-snRNP-associated protein 1 [K11984]
- lsm2 (117729262): smx5 [K12621]
- lsm3 (117730447): U6 snRNA-associated Sm-like protein LSm3 [K12622]
- lsm4 (117729470): U6 snRNA-associated Sm-like protein LSm4 isoform X1 [K12623]
- lsm5 (117749543): U6 snRNA-associated Sm-like protein LSm5 [K12624]
- lsm6 (117739197): U6 snRNA-associated Sm-like protein LSm6 [K12625]
- lsm7 (117730119): U6 snRNA-associated Sm-like protein LSm7 [K12626]
- lsm8 (117726115): LSM8 homolog, U6 small nuclear RNA associated [K12627]
- prpf4 (117740234): U4/U6 small nuclear ribonucleoprotein PRP4 [K12662]
- ppil1 (117730335): peptidyl-prolyl cis-trans isomerase-like 1 [K12733; EC 5.2.1.8]
- hnrnpa1b (117732957): heterogeneous nuclear ribonucleoprotein A1b [K12741]
- hnrnpa3 (117750418): heterogeneous nuclear ribonucleoprotein A3 isoform X1 [K12741]
- ddx46 (117742637): ATP-dependent RNA helicase DDX46/PRP5 [K12811; EC 5.6.2.7]
- dhx16 (117727992): pre-mRNA-splicing factor ATP-dependent RNA helicase DHX16 [K12813; EC 5.6.2.6]
- dhx38 (117750499): pre-mRNA-splicing factor ATP-dependent RNA helicase DHX38/PRP16 [K12815; EC 5.6.2.6]
- cdc40 (117727169): pre-mRNA-processing factor 17 [K12816]
- prpf18 (117732527): pre-mRNA-splicing factor 18 [K12817]
- slu7 (117737825): pre-mRNA-processing factor SLU7 [K12819]
- 117732025: pre-mRNA-splicing factor ATP-dependent RNA helicase DHX15 [K12820; EC 5.6.2.6]
- dhx15 (117747479): pre-mRNA-splicing factor ATP-dependent RNA helicase DHX15 isoform X1 [K12820; EC 5.6.2.6]
- prpf40a (117750152): pre-mRNA-processing factor 40 [K12821]
- rbm25b (117727193): RNA-binding protein 25 [K12822]
- rbm25a (117751284): RNA-binding protein 25 [K12822]
- 117729329: probable ATP-dependent RNA helicase DDX5 [K12823; EC 5.6.2.7]
- ddx5 (117734572): probable ATP-dependent RNA helicase DDX5 isoform X1 [K12823; EC 5.6.2.7]
- 117742297: transcription elongation regulator 1 [K12824]
- sf3a1 (117736792): splicing factor 3A subunit 1 [K12825]
- sf3a2 (117747104): splicing factor 3A subunit 2 [K12826]
- sf3a3 (117739492): splicing factor 3A subunit 3 [K12827]
- sf3b1 (117750042): splicing factor 3B subunit 1 isoform X1 [K12828]
- sf3b2 (117747842): splicing factor 3B subunit 2 [K12829]
- sf3b3 (117732141): splicing factor 3B subunit 3 [K12830]
- sf3b4 (117739555): splicing factor 3B subunit 4 [K12831]
- sf3b5 (117744026): splicing factor 3B subunit 5 [K12832]
- sf3b6 (117727325): pre-mRNA branch site protein p14 [K12833]
- phf5a (117748791): PHD finger-like domain-containing protein 5A [K12834]
- ddx42 (117735143): ATP-dependent RNA helicase DDX42 [K12835; EC 5.6.2.7]
- 117742924: splicing factor U2AF 35 kDa subunit [K12836]
- u2af1 (117750986): splicing factor U2AF 35 kDa subunit [K12836]
- 117734926: splicing factor U2AF 65 kDa subunit [K12837]
- u2af2a (117745188): splicing factor U2AF 65 kDa subunit [K12837]
- puf60a (117746872): poly(U)-binding-splicing factor PUF60 [K12838]
- puf60b (117749401): poly(U)-binding-splicing factor PUF60 [K12838]
- smndc1 (117744432): survival of motor neuron-related-splicing factor 30 [K12839]
- rbm17 (117726058): splicing factor 45 [K12840]
- cherp (117729609): calcium homeostasis endoplasmic reticulum protein [K12841]
- zgc:163098 (117742317): U2-associated protein SR140 [K12842]
- u2surp (117749615): U2-associated protein SR140 [K12842]
- prpf3 (117745613): U4/U6 small nuclear ribonucleoprotein PRP3 [K12843]
- prpf31 (117745242): U4/U6 small nuclear ribonucleoprotein PRP31 [K12844]
- snu13b (117748836): SNU13 homolog, small nuclear ribonucleoprotein b (U4\/U6.U5) [K12845]
- snrnp27 (117736431): U4/U6.U5 tri-snRNP-associated protein 3 [K12846]
- usp39 (117736233): U4/U6.U5 tri-snRNP-associated protein 2 [K12847]
- zmat2 (117742599): U4/U6.U5 tri-snRNP component SNU23 [K12848]
- prpf38a (117730149): pre-mRNA-splicing factor 38A [K12849]
- prpf38b (117746635): pre-mRNA-splicing factor 38B [K12850]
- eftud2 (117735221): 116 kDa U5 small nuclear ribonucleoprotein component [K12852]
- snrnp200 (117735992): pre-mRNA-splicing helicase BRR2 [K12854; EC 5.6.2.6]
- prpf6 (117733719): pre-mRNA-processing factor 6 [K12855]
- prpf8 (117741208): pre-mRNA-processing factor 8 [K12856]
- snrnp40 (117738968): Prp8 binding protein [K12857]
- ddx23 (117733175): ATP-dependent RNA helicase DDX23/PRP28 [K12858; EC 5.6.2.7]
- txnl4a (117739497): U5 snRNP protein, DIM1 family [K12859]
- cdc5l (117744003): cell division cycle 5-like protein [K12860]
- bcas2 (117734177): pre-mRNA-splicing factor SPF27 [K12861]
- plrg1 (117737100): pleiotropic regulator 1 [K12862]
- cwc15 (117742570): protein CWC15 [K12863]
- ctnnbl1 (117734105): beta-catenin-like protein 1 [K12864]
- pqbp1 (117733575): polyglutamine-binding protein 1 [K12865]
- wbp11 (117734892): WW domain-binding protein 11 [K12866]
- xab2 (117735120): pre-mRNA-splicing factor SYF1 [K12867]
- syf2 (117725334): pre-mRNA-splicing factor SYF2 [K12868]
- crnkl1 (117727770): crooked neck-like protein 1 [K12869]
- isy1 (117730430): pre-mRNA-splicing factor ISY1 [K12870]
- ccdc12 (117745003): coiled-coil domain-containing protein 12 [K12871]
- rbm22 (117737832): pre-mRNA-splicing factor RBM22/SLT11 [K12872]
- bud31 (117735676): bud site selection protein 31 [K12873]
- aqr (117751366): intron-binding protein aquarius [K12874]
- acin1a (117746690): apoptotic chromatin condensation inducer in the nucleus [K12875]
- acin1b (117747418): apoptotic chromatin condensation inducer 1b isoform X1 [K12875]
- rbm8a (117728298): RNA-binding protein 8A isoform X1 [K12876]
- magoh (117729924): LOW QUALITY PROTEIN: protein mago nashi homolog [K12877]
- thoc1 (117747016): THO complex subunit 1 isoform X1 [K12878]
- thoc2 (117743290): THO complex subunit 2 isoform X1 [K12879]
- thoc3 (117738028): THO complex subunit 3 [K12880]
- alyref (117735098): THO complex subunit 4 [K12881]
- 117741699: THO complex subunit 4-A-like [K12881]
- ncbp1 (117737542): nuclear cap-binding protein subunit 1 [K12882]
- ncbp2 (117730098): nuclear cap-binding protein subunit 2 [K12883]
- 117746061: heterogeneous nuclear ribonucleoprotein C1/C2 [K12884]
- hnrnpcb (117747562): heterogeneous nuclear ribonucleoprotein C1/C2 [K12884]
- rbmx (117737535): heterogeneous nuclear ribonucleoprotein G [K12885]
- hnrnpk (117736841): heterogeneous nuclear ribonucleoprotein K [K12886]
- hnrpkl (117740773): heterogeneous nuclear ribonucleoprotein K [K12886]
- hnrnpm (117729276): heterogeneous nuclear ribonucleoprotein M [K12887]
- hnrnpub (117727059): heterogeneous nuclear ribonucleoprotein U [K12888]
- srsf1a (117741930): serine/arginine-rich splicing factor 1 [K12890]
- 117742867: serine/arginine-rich splicing factor 1 [K12890]
- srsf2b (117735550): serine/arginine-rich splicing factor 2/8 [K12891]
- srsf2a (117748320): serine/arginine-rich splicing factor 2/8 [K12891]
- srsf3a (117730539): serine/arginine-rich splicing factor 3 [K12892]
- srsf3b (117731459): serine/arginine-rich splicing factor 3 [K12892]
- srsf5a (117725291): serine/arginine-rich splicing factor 4/5/6 [K12893]
- srsf5b (117727470): serine/arginine-rich splicing factor 4/5/6 [K12893]
- 117733737: serine/arginine-rich splicing factor 4/5/6 [K12893]
- srsf4 (117738714): serine/arginine-rich splicing factor 4/5/6 [K12893]
- srsf7a (117728031): serine/arginine-rich splicing factor 7 [K12896]
- tra2a (117739579): transformer-2 protein homolog alpha isoform X1 [K12897]
- tra2b (117750726): transformer-2 protein homolog beta isoform X1 [K12897]
- 117751243: transformer-2 protein homolog alpha-like isoform X1 [K12897]
- 117739068: serine/arginine-rich splicing factor 10-like [K12900]
- srsf10a (117745852): serine/arginine-rich splicing factor 10 [K12900]
- eif4a3 (117729615): eukaryotic initiation factor 4A-III [K13025; EC 5.6.2.7]
- sf1 (117747625): splicing factor 1 [K13095]
- fus (117734709): RNA-binding protein FUS [K13098]
- taf15 (117741080): LOW QUALITY PROTEIN: TATA-binding protein-associated factor 2N [K13098]
- gpkow (117733574): G patch domain and KOW motifs-containing protein [K13101]
- bud13 (117743260): pre-mRNA-splicing factor CWC26 [K13106]
- rbmx2 (117742479): RNA-binding motif protein, X-linked 2 [K13107]
- snip1 (117745652): smad nuclear-interacting protein 1 [K13108]
- thoc5 (117736802): THO complex subunit 5 homolog [K13174]
- thoc6 (117734664): THO complex subunit 6 homolog isoform X1 [K13175]
- thoc7 (117730326): THO complex subunit 7 homolog [K13176]
- 117742210: U1 spliceosomal RNA [K14276]
- 117728365: U2 spliceosomal RNA [K14277]
- 117734220: U5 spliceosomal RNA [K14279]
- 117749261: U5 spliceosomal RNA [K14279]
- 117730200: U6 spliceosomal RNA [K14280]
- casc3 (117734646): protein CASC3 [K14323]
- srsf9 (117740255): serine/arginine-rich splicing factor 9 [K21123]
- cwc25 (117736361): pre-mRNA-splicing factor CWC25 [K28450]
- yju2 (117725400): splicing factor YJU2 [K28527]
